Pathway: Glycosaminoglycan degradation - Pyrenophora teres
KEGG pathway pte00531
Organism: Pyrenophora teres (Eukaryotes > Fungi > Ascomycetes > Dothideomycetes)
Genes are placed on KEGG's reference pathway by orthology. The organism may not use every step.
Class: Metabolism > Glycan biosynthesis and metabolism

[Keratan sulfate degradation (module M00079, partly present)]
(1) Keratan sulfate => (Gal)2 (GlcNAc)2 (S)3. Reaction R07805. No gene is listed for this step.
(2) (Gal)2 (GlcNAc)2 (S)3 => (Gal)2 (GlcNAc)2 (S)2. Reaction R07806. No gene is listed for this step.
(3) (Gal)2 (GlcNAc)2 (S)2 => (Gal)1 (GlcNAc)2 (S)2. Reaction R07807. No gene is listed for this step.
(4) (Gal)1 (GlcNAc)2 (S)2 => (Gal)1 (GlcNAc)2 (S)1. G13073 + H2O <=> G13074 + Sulfate (R07808, EC 3.1.6.14). Catalysed by N-acetylglucosamine-6-sulfatase: PTT_08067.
(5) (Gal)1 (GlcNAc)2 (S)1 => (Gal)1 (GlcNAc)1 (S)1. G13074 + H2O <=> G01391 + N-Acetyl-D-glucosamine (R07809, EC 3.2.1.52). Catalysed by hexosaminidase: PTT_00362, PTT_07246, PTT_10257.
- Alternative to steps 4-5: (Gal)1 (GlcNAc)2 (S)2 => (Gal)1 (GlcNAc)1 (S)1. G13073 + H2O <=> G01391 + N-Acetyl-D-glucosamine 6-sulfate (R07810, EC 3.2.1.52). Catalysed by hexosaminidase: PTT_00362, PTT_07246, PTT_10257.

[Further reactions]
- (GlcA)1 (GlcNAc)1 (S)1 => (GlcA)1 (GlcNAc)1. G09660 + H2O <=> G02632 + Sulfate (R07819, EC 3.1.6.14). Catalysed by N-acetylglucosamine-6-sulfatase: PTT_08067.
- (GlcA)1 (GlcNAc)2 <=> (GlcA)1 (GlcNAc)1. G00711 + H2O <=> G10008 + N-Acetyl-D-glucosamine (R10831, EC 3.2.1.52). Catalysed by beta-N-acetylhexosaminidase: PTT_14588.
